Gut microbiome atlas model msp_1173c: Galactose metabolism
Organism: unclassified Oscillospiraceae (metagenomic species pangenome msp_1173c)
8 reactions.
The model file names no subsystems; reactions are grouped by the subsystem or pathway that their identifiers have in BiGG, VMH, KEGG or MetaCyc, so a group may be only a fragment of its pathway.

- UDP-glucose ⇌ UDP-galactose in the cytosol. UDPglucose 4-epimerase (EC 5.1.3.2), no gene assigned.
- UDP-galactose ⇌ UDP-D-galacto-1,4-furanose in the cytosol. UDP-D-galactopyranose furanomutase (EC 5.4.99.9), no gene assigned.
- UDP-glucose + D-Galactose 1-phosphate ⇌ UDP-galactose + Glucose-1-phosphate in the cytosol. UDPglucose:alpha-D-galactose-1-phosphate uridylyltransferase (EC 2.7.7.12), no gene assigned.
- H2O + Sucrose → D-Glucose + D-Fructose in the cytosol. alpha-D-Glucoside glucohydrolase (EC 3.2.1.20, 3.2.1.26, 3.2.1.48), no gene assigned.
- ATP + D-Tagatose 6-phosphate → ADP + D-Tagatose 1,6-biphosphate in the cytosol. ATP:D-tagatose-6-phosphate 1-phosphotransferase (EC 2.7.1.11, 2.7.1.144, 2.7.1.145, 2.7.1.56), no gene assigned.
- ITP + D-Tagatose 6-phosphate ⇌ IDP + D-Tagatose 1,6-biphosphate in the cytosol. ITP:D-Tagatose 6-phosphate 1-phosphotransferase (EC 2.7.1.11), no gene assigned.
- CTP + D-Tagatose 6-phosphate → CDP + D-Tagatose 1,6-biphosphate in the cytosol. CTP:D-Tagatose 6-phosphate 1-phosphotransferase (EC 2.7.1.11), no gene assigned.
- UTP + D-Tagatose 6-phosphate → UDP + D-Tagatose 1,6-biphosphate in the cytosol. UTP:D-Tagatose 6-phosphate 1-phosphotransferase (EC 2.7.1.11), no gene assigned.